Organism: Spermophilus dauricus. Proteins placed by automatic annotation (unreviewed entries).

Sub-pathway: malonyl-CoA from acetyl-CoA
Step 1 of 1: acetyl-CoA carboxylase (EC 6.4.1.2). Genes: ENSSDAG00000017194.1 (A0A8C9Q6C5), ENSSDAG00000021292.1 (A0A8C9QK46)
  hydrogencarbonate + acetyl-CoA + ATP = malonyl-CoA + ADP + phosphate + H(+) [RHEA:11308]

Pathway: malonyl-CoA biosynthesis (lipid metabolism) in Spermophilus dauricus.
